One subsystem of Gut microbiome atlas model msp_0009, a genome-scale metabolic model of [Clostridium] bolteae (metagenomic species pangenome msp_0009): 16 reactions.
The model file names no subsystems; reactions are grouped by the subsystem or pathway that their identifiers have in BiGG, VMH, KEGG or MetaCyc, so a group may be only a fragment of its pathway.

1. (R)-Mevalonate:NAD+ oxidoreductase (CoA-acetylating), EC 1.1.1.88
   2 NAD + CoA + Mevalonic acid <=> 2 NADH + 2 H+ + HMG-CoA  (cytosol)

2. ATP:(R)-5-phosphomevalonate phosphotransferase, EC 2.7.4.2
   ATP + 5-phosphomevalonate <=> ADP + 5-diphosphomevalonate  (cytosol)

3. ATP:(R)-5-diphosphomevalonate carboxy-lyase (dehydrating), EC 4.1.1.33
   ATP + 5-diphosphomevalonate => ADP + Phosphate + CO2 + Isopentenyldiphosphate  (cytosol)

4. Isopentenyl-diphosphate delta3-delta2-isomerase, EC 5.3.3.2
   Isopentenyldiphosphate <=> DMAPP  (cytosol)

5. Dimethylallyl-diphosphate:isopentenyl-diphosphate, EC 2.5.1.1, 2.5.1.10, 2.5.1.29
   Isopentenyldiphosphate + DMAPP => PPi + Geranyldiphosphate  (cytosol)

6. Geranyl-diphosphate:isopentenyl-diphosphate geranyltrans-transferase, EC 2.5.1.1, 2.5.1.10, 2.5.1.29
   Isopentenyldiphosphate + Geranyldiphosphate => PPi + Farnesyldiphosphate  (cytosol)

7. trans,trans-Farnesyl-diphosphate:isopentenyl-diphosphate, EC 2.5.1.29
   Isopentenyldiphosphate + Farnesyldiphosphate => PPi + Geranylgeranyl diphosphate  (cytosol)

8. decaprenyl synthase, EC 2.5.1.91
   7 Isopentenyldiphosphate + Farnesyldiphosphate => 7 PPi + all trans Decaprenyl diphosphate  (cytosol)

9. di-trans,poly-cis-Decaprenyl-diphosphate:isopentenyl-diphosphate, EC 2.5.1.31
   7 Isopentenyldiphosphate + trans,trans,cis-Geranylgeranyl diphosphate => 7 PPi + Bactoprenyl diphosphate  (cytosol)

10. CTP: 2-C-Methyl-D-erythritol 4-phosphate cytidylyltransferase, EC 2.7.7.60
   CTP + 2-C-methyl-D-erythritol4-phosphate <=> PPi + 4--cytidine5-diphospho-2-C-methyl-D-erythritol  (cytosol)

11. ATP: 4-(Cytidine 5'-diphospho)-2-C-methyl-D-erythritol, EC 2.7.1.148
   ATP + 4--cytidine5-diphospho-2-C-methyl-D-erythritol <=> ADP + 2-phospho-4--cytidine5-diphospho-2-C-methyl-D-erythritol  (cytosol)

12. 2-Phospho-4-(cytidine 5'-diphospho)-2-C-methyl-D-erythritol, EC 4.6.1.12
   CMP + 2-C-methyl-D-erythritol2-4-cyclodiphosphate => 2-phospho-4--cytidine5-diphospho-2-C-methyl-D-erythritol  (cytosol)

13. 1-Deoxy-D-xylulose-5-phosphate isomeroreductase, EC 1.1.1.267
   NADP + 2-C-methyl-D-erythritol4-phosphate <=> NADPH + H+ + 1-deoxy-D-xylulose5-phosphate  (cytosol)

14. (E)-4-hydroxy-3-methylbut-2-en-1-yl-diphosphate:oxidized ferredoxinoxidoreductase (hydrating), EC 1.17.7.1
   2-C-methyl-D-erythritol2-4-cyclodiphosphate + 2 Reducedferredoxin <=> H2O + 1-Hydroxy-2-methyl-2-butenyl 4-diphosphate + 2 Oxidizedferredoxin  (cytosol)

15. isopentenyl-diphosphate:NAD(P)+ oxidoreductase, EC 1.17.1.2
   NADPH + H+ + 1-Hydroxy-2-methyl-2-butenyl 4-diphosphate => H2O + NADP + Isopentenyldiphosphate  (cytosol)

16. 1-hydroxy-2-methyl-2-(E)-butenyl 4-diphosphate reductase (dmpp), EC 1.17.1.2
   NADH + H+ + 1-Hydroxy-2-methyl-2-butenyl 4-diphosphate => H2O + NAD + DMAPP  (cytosol)

Subsystem: Terpenoid backbone biosynthesis